Pathway: Sphingolipid metabolism - Fopius arisanus
KEGG pathway fas00600
Organism: Fopius arisanus (Eukaryotes > Animals > Insects > Hymenoptera)
Derived from the reference map by orthology, which does not show that the pathway is active here.
Class: Metabolism > Lipid metabolism

Sphingosine biosynthesis (module M00099, complete in this genome)
1) Palmitoyl-CoA => 3-Dehydrosphinganine. Palmitoyl-CoA + L-Serine <=> 3-Dehydrosphinganine + CoA + CO2 (R01281, EC 2.3.1.50). Catalysed by serine palmitoyltransferase: Spt-I (105263458), lace (105271605).
2) 3-Dehydrosphinganine => Sphinganine. Sphinganine + NADP+ <=> 3-Dehydrosphinganine + NADPH + H+ (R02978, EC 1.1.1.102). Catalysed by 3-dehydrosphinganine reductase: Kdsr (105271149).
3) Sphinganine => Dihydroceramide. Acyl-CoA + Sphinganine <=> CoA + Dihydroceramide (R06517, EC 2.3.1.291). Catalysed by sphingoid base N-palmitoyltransferase: schlank (105273287).
4) Dihydroceramide => N-Acylsphingosine. Dihydroceramide + 2 Ferrocytochrome b5 + Oxygen + 2 H+ <=> N-Acylsphingosine + 2 Ferricytochrome b5 + 2 H2O (R06519, EC 1.14.19.17). Catalysed by sphingolipid 4-desaturase/C4-monooxygenase: ifc (105268761).
5) N-Acylsphingosine => Sphingosine. N-Acylsphingosine + H2O <=> Fatty acid + Sphingosine (R01494, EC 3.5.1.23). Catalysed by neutral ceramidase: CDase (105265063).

Further reactions
* Dihydroceramide => Sphinganine. Dihydroceramide + H2O <=> Fatty acid + Sphinganine (R06518, EC 3.5.1.23). Catalysed by neutral ceramidase: CDase.
* Phytoceramide => Phytosphingosine. Phytoceramide + H2O <=> Fatty acid + Phytosphingosine (R06528, EC 3.5.1.23). Catalysed by neutral ceramidase: CDase.
* N-Acylsphingosine <=> Sphingomyelin. N-Acylsphingosine + Phosphatidylcholine <=> Sphingomyelin + 1,2-Diacyl-sn-glycerol (R08969, EC 2.7.8.27). Catalysed by sphingomyelin synthase / ceramide phosphoethanolamine synthase / phosphatidylethanolamine phospholipase C: 105268011.
* N-Acylsphingosine => Ceramide phosphoethanolamine. Phosphatidylethanolamine + N-Acylsphingosine <=> Ceramide phosphoethanolamine + 1,2-Diacyl-sn-glycerol (R13541, EC 2.7.8.48). Catalysed by sphingomyelin synthase / ceramide phosphoethanolamine synthase / phosphatidylethanolamine phospholipase C: 105268011.
* Sphingosine => N-Acylsphingosine. Acyl-CoA + Sphingosine <=> CoA + N-Acylsphingosine (R01496, EC 2.3.1.291). Catalysed by sphingoid base N-palmitoyltransferase: schlank.

Modules complete in this genome
* Sphingosine biosynthesis (M00099)
* Sphingosine degradation (M00100)
* Ceramide biosynthesis (M00094)
